# Protein homeostasis > ubiquitin-proteasome system > ubiquitin-fold protein conjugation > Cullin-based ubiquitylation complexes > CUL3-BTB E3 ubiquitin ligase complexes > BTB/POZ substrate adaptor activities > substate adaptor (BPH1)

Organism: Beta vulgaris subsp. vulgaris
Source: MapMan bin assignment (MapMan store resource 534)

Genes assigned to this bin (1):
- bv9_203500_jrio

Identifier: 19.2.2.8.2.2.5
Parent bin: Protein homeostasis > ubiquitin-proteasome system > ubiquitin-fold protein conjugation > Cullin-based ubiquitylation complexes > CUL3-BTB E3 ubiquitin ligase complexes > BTB/POZ substrate adaptor activities
